One subsystem of AGORA2 Eubacterium eligens ATCC 27750, a genome-scale metabolic model of Eubacterium eligens ATCC 27750, version 2.01: 10 reactions and 9 genes.

1. 4-hydroxy-tetrahydrodipicolinate synthase
   L-Aspartate 4-semialdehyde + Pyruvate <=> 4-hydroxy-tetrahydrodipicolinate + Water + proton  (cytosol)
   Genes: 515620.4.1489.peg

2. 4-hydroxy-tetrahydrodipicolinate reductase
   4-hydroxy-tetrahydrodipicolinate + proton + Nicotinamide adenine dinucleotide - reduced <=> Water + Nicotinamide adenine dinucleotide + 2,3,4,5-Tetrahydrodipicolinate  (cytosol)
   Genes: 515620.4.1488.peg

3. L,L-diaminopimelate aminotransferase, EC 2.6.1.83
   LL-2,6-Diaminoheptanedioate + 2-Oxoglutarate <=> L-glutamate + Water + proton + 2,3,4,5-Tetrahydrodipicolinate  (cytosol)
   Genes: g.1895.peg.2170

4. succinyldiaminopimelate transaminase, EC 2.6.1.17
   2-Oxoglutarate + N-Succinyl-LL-2,6-diaminoheptanedioate <=> L-glutamate + N-Succinyl-2-L-amino-6-oxoheptanedioate  (cytosol)
   Genes: 515620.4.550_8.peg

5. Dihydrodipicolinate reductase (NADPH), reversible, EC 1.3.1.26
   2,3-Dihydrodipicolinate + proton + Nicotinamide adenine dinucleotide phosphate - reduced <=> Nicotinamide adenine dinucleotide phosphate + 2,3,4,5-Tetrahydrodipicolinate  (cytosol)

6. Lysine biosynthesis AAA pathway 2/AcetylCoA to Lysine
   N2-Acetyl-L-aminoadipyl-delta-phosphate + Nicotinamide adenine dinucleotide phosphate - reduced => N2-Acetyl-L-aminoadipate semialdehyde + Nicotinamide adenine dinucleotide phosphate + hydrogenphosphate  (cytosol)
   Genes: g.1895.peg.647

7. N-acetyl-L,L-diaminopimelate deacetylase, EC 3.5.1.47
   Water + N6-Acetyl-LL-2,6-diaminoheptanedioate <=> LL-2,6-Diaminoheptanedioate + Acetate  (cytosol)
   Genes: 515620.4.396_17.peg

8. diaminopimelate epimerase, EC 5.1.1.7
   LL-2,6-Diaminoheptanedioate <=> meso-2,6-Diaminoheptanedioate  (cytosol)
   Genes: g.1895.peg.1220

9. L-2-Amino-6-oxopimelate conversion to 2,3,4,5-Tetrahydrodipicolinate (spontaneous)
   L-2-Amino-6-oxopimelate => Water + proton + 2,3,4,5-Tetrahydrodipicolinate  (cytosol)
   Genes: 515620.4.622_12.peg

10. lysine decarboxylase, EC 4.1.1.18
   proton + L-lysine => 1,5-Diaminopentane + Carbon dioxide  (cytosol)
   Genes: g.1895.peg.436

Genes: g.1895.peg.2170, 515620.4.1488.peg, 515620.4.1489.peg, g.1895.peg.647, 515620.4.396_17.peg, g.1895.peg.1220, 515620.4.622_12.peg, g.1895.peg.436, 515620.4.550_8.peg

Subsystem: Lysine metabolism